MapMan bin: Protein homeostasis > proteolysis > metallopeptidase activities > FtsH endopeptidase activities > FtsH plastidial protease complexes
Species: Tarenaya hassleriana
Database: MapMan bin assignment (PLAZA 5.0)
Identifier: 19.4.5.8.2
Parent bin: Protein homeostasis > proteolysis > metallopeptidase activities > FtsH endopeptidase activities
Child terms with annotated genes: Protein homeostasis > proteolysis > metallopeptidase activities > FtsH endopeptidase activities > FtsH plastidial protease complexes > component FtsH1/2/5/6/8 (3); Protein homeostasis > proteolysis > metallopeptidase activities > FtsH endopeptidase activities > FtsH plastidial protease complexes > component FtsH7/9 (2)

Protein homeostasis > proteolysis > metallopeptidase activities > FtsH endopeptidase activities > FtsH plastidial protease complexes > component FtsH1/2/5/6/8 (3):
- THA.LOC104802425
- THA.LOC104804990
- THA.LOC104826230

Protein homeostasis > proteolysis > metallopeptidase activities > FtsH endopeptidase activities > FtsH plastidial protease complexes > component FtsH7/9 (2):
- THA.LOC104814906
- THA.LOC104810725
